One subsystem of AGORA2 Marinospirillum alkaliphilum DSM 21637, a genome-scale metabolic model of Marinospirillum alkaliphilum DSM 21637, version 2.01: 4 reactions and 3 genes.
Reactions are grouped by the subsystem they have in other AGORA2 strains.

1. Dimethylallyltranstransferase, EC 2.5.1.1
   Dimethylallyl diphosphate + Isopentenyl diphosphate => Geranyl diphosphate + Diphosphate  (cytoplasm)
   Genes: BT114_RS12770 and unknown gene and BT114_RS10035 and unknown gene

2. Geranyltranstransferase, EC 2.5.1.10
   Geranyl diphosphate + Isopentenyl diphosphate => Farnesyl diphosphate + Diphosphate  (cytoplasm)
   Genes: unknown gene and BT114_RS12770 and BT114_RS10035 and unknown gene

3. Farnesyltranstransferase, EC 2.5.1.29
   Farnesyl diphosphate + Isopentenyl diphosphate => 2-trans,6-trans,10-trans-geranylgeranyl diphosphate(3-) + Diphosphate  (cytoplasm)
   Genes: BT114_RS10035

4. Farnesyltranstransferase (Trans, Trans, Cis-Geranylgeranyl Diphosphate-Generating), EC 2.5.1.-
   Farnesyl diphosphate + Isopentenyl diphosphate => Diphosphate + trans,trans,cis-Geranylgeranyl diphosphate  (cytoplasm)
   Genes: BT114_RS06200

Subsystem: Cholesterol metabolism